EMBL GEMs Pseudoalteromonas tunicata D2: Amino Acid Metabolism
Organism: Pseudoalteromonas tunicata D2
3 reactions and 3 genes.
The model file names no subsystems; reactions are grouped by the subsystem or pathway that their identifiers have in BiGG, VMH, KEGG or MetaCyc, so a group may be only a fragment of its pathway.

1. L-alanine dehydrogenase, EC 1.4.1.1
   L-Alanine + H2O + NAD+ => H+ + NADH + Ammonium + Pyruvate  (cytosol)
   Genes: WP_009839785.1

2. Ornithine transacetylase, EC 2.3.1.35
   N2-Acetyl-L-ornithine + L-Glutamate <=> N-Acetyl-L-glutamate + Ornithine  (cytosol)
   Genes: WP_009838493.1

3. Phosphoserine:homoserine phosphotransferase
   L-Homoserine + O-Phospho-L-serine => O-Phospho-L-homoserine + L-Serine  (cytosol)
   Genes: WP_009840780.1